One subsystem of AGORA2 Bacillus licheniformis ERR2230161, a genome-scale metabolic model of Bacillus licheniformis ERR2230161, version 2.01: 4 reactions and 3 genes.

1. galactarate dehydratase, EC 4.2.1.42
   D-Galactarate => 5-Dehydro-4-deoxy-D-glucarate + H2O  (cytosol)
   Genes: ERR2230161.contigs.RAST.CDS.1643

2. 5-Dehydro-4-deoxy-D-glucarate hydro-lyase (decarboxylating), irreversible
   5-Dehydro-4-deoxy-D-glucarate + H+ => 2,5-Dioxopentanoate + CO2 + H2O  (cytosol)
   Genes: ERR2230161.contigs.RAST.CDS.1638

3. glucarate dehydratase, EC 4.2.1.40
   D-glucarate(2-) => 5-Dehydro-4-deoxy-D-glucarate + H2O  (cytosol)
   Genes: ERR2230161.contigs.RAST.CDS.1641

4. D-glucarate hydro-lyase, EC 4.2.1.40
   D-glucarate(2-) => 2-Dehydro-3-deoxy-D-glucarate + H2O  (cytosol)
   Genes: ERR2230161.contigs.RAST.CDS.1641

Genes: ERR2230161.contigs.RAST.CDS.1638, ERR2230161.contigs.RAST.CDS.1643, ERR2230161.contigs.RAST.CDS.1641

Subsystem: Ascorbate and aldarate metabolism